Organism: Manihot esculenta
Source: MapMan bin assignment (MapMan store resource 540)

Genes assigned to this bin (4):
LOC110603677, LOC110605250, LOC110612704, LOC110617985

MapMan bin: Protein homeostasis > proteolysis > cysteine-type peptidase activities > C13-class asparaginyl endopeptidase (Legumain)
Identifier: 19.4.1.3
Parent bin: Protein homeostasis > proteolysis > cysteine-type peptidase activities
